A KEGG organism pathway
Organism: Alloalcanivorax venustensis (Prokaryotes > Bacteria > other Gammaproteobacteria > Alloalcanivorax)
Derived from the reference map by orthology, which does not show that the pathway is active here.
Only part of this genome's gene assignments is listed here.

[Reactions]
* 2-Dehydro-3-deoxy-D-arabino-heptonate 7-phosphate => 3-Dehydroquinate. 2-Dehydro-3-deoxy-D-arabino-heptonate 7-phosphate <=> 3-Dehydroquinate + Orthophosphate (R03083, EC 4.2.3.4). Catalysed by 3-dehydroquinate synthase: aroB (ACMG4O_00510).
* Chorismate <=> Prephenate (R01715, EC 5.4.99.5). Catalysed by chorismate mutase / prephenate dehydratase: pheA (ACMG4O_12650).
* Prephenate => Phenylpyruvate. Prephenate <=> Phenylpyruvate + H2O + CO2 (R01373, EC 4.2.1.51). Catalysed by chorismate mutase / prephenate dehydratase: pheA.
* Phenylpyruvate <=> L-Phenylalanine. L-Phenylalanine + 2-Oxoglutarate <=> Phenylpyruvate + L-Glutamate (R00694, EC 2.6.1.9). Catalysed by histidinol-phosphate aminotransferase: hisC (ACMG4O_12645), hisC (ACMG4O_14900).
* 3-(4-Hydroxyphenyl)pyruvate <=> L-Tyrosine. L-Tyrosine + 2-Oxoglutarate <=> 3-(4-Hydroxyphenyl)pyruvate + L-Glutamate (R00734, EC 2.6.1.9). Catalysed by histidinol-phosphate aminotransferase: hisC.
* L-Arogenate => L-Phenylalanine. L-Arogenate <=> L-Phenylalanine + H2O + CO2 (R00691, EC 4.2.1.51). Catalysed by chorismate mutase / prephenate dehydratase: pheA.

Name of this pathway: Phenylalanine, tyrosine and tryptophan biosynthesis - Alloalcanivorax venustensis
KEGG pathway avj00400
Class: Metabolism > Amino acid metabolism
